Organism: Ricinus communis
Source: PlantRegMap
Method: promoter motif matches that lie in conserved elements or pass the FunTFBS conservation filter

Targets with a functional binding site (FunTFBS) (1):
29804.t000020

Targets with a motif in a conserved element (20):
27383.t000003, 28151.t000002, 28166.t000024, 29333.t000002, 29629.t000053, 29647.t000090, 29681.t000044, 29694.t000001, 29718.t000001, 29841.t000040, 29841.t000070, 29908.t000213, 29962.t000003, 30128.t000307, 30131.t000316, 30131.t000351, 30147.t000741, 30169.t000166, 30170.t000154, 30174.t000034

Regulon: 29827.t000001 targets
